A KEGG organism pathway
Organism: Pirellulimonas nuda (Prokaryotes > Bacteria > Planctomycetota > Pirellulimonas)
Genes are placed on KEGG's reference pathway by orthology. The organism may not use every step.

Reactions
  trans,trans-Farnesyl diphosphate => Presqualene diphosphate. 2 trans,trans-Farnesyl diphosphate <=> Diphosphate + Presqualene diphosphate (R00702, EC 2.5.1.21). Catalysed by farnesyl-diphosphate farnesyltransferase: crtB (Pla175_40230).
  Presqualene diphosphate => Squalene. Presqualene diphosphate + NADPH + H+ <=> Diphosphate + Squalene + NADP+ (R02872, EC 2.5.1.21). Catalysed by farnesyl-diphosphate farnesyltransferase: crtB.

Name of this pathway: Steroid biosynthesis - Pirellulimonas nuda
KEGG pathway pnd00100
Class: Metabolism > Lipid metabolism
